EMBL GEMs Nocardioides halotolerans DSM 19273: Nucleotide Salvage Pathway
Organism: Nocardioides halotolerans DSM 19273
93 reactions and 62 genes.
The model file names no subsystems; reactions are grouped by the subsystem or pathway that their identifiers have in BiGG, VMH, KEGG or MetaCyc, so a group may be only a fragment of its pathway.

1. Adenosine deaminase (ADA), EC 3.5.4.4
   Adenosine + H+ + H2O => Inosine + Ammonium  (cytosol)
   Genes: WP_028653262.1 or WP_028653558.1 or WP_051247542.1

2. Purine-nucleoside phosphorylase (Inosine) (PUNP5), EC 2.4.2.15
   Inosine + Phosphate <=> Hypoxanthine + Alpha-D-Ribose 1-phosphate  (cytosol)
   Genes: WP_028653410.1 or WP_051247922.1

3. Hypoxanthine dehydrogenase (HXAND), EC 1.17.1.4
   H2O + Hypoxanthine + NAD+ => H+ + NADH + Xanthine  (cytosol)
   Genes: WP_028650400.1 or (WP_028651877.1 and WP_084152111.1)

4. Purine-nucleoside phosphorylase (Xanthosine) (PUNP7), EC 2.4.2.1
   Phosphate + Xanthosine <=> Alpha-D-Ribose 1-phosphate + Xanthine  (cytosol)
   Genes: WP_028653410.1 or WP_051247922.1

5. Purine-nucleoside phosphorylase (Adenosine) (PUNP1), EC 2.4.2.1
   Adenosine + Phosphate <=> Adenine + Alpha-D-Ribose 1-phosphate  (cytosol)
   Genes: WP_028653410.1 or WP_051247922.1

6. Adenine phosphoribosyltransferase (ADPT), EC 2.4.2.8
   Adenine + 5-Phospho-alpha-D-ribose 1-diphosphate => AMP + Diphosphate  (cytosol)
   Genes: WP_084152066.1

7. Purine-nucleoside phosphorylase (Deoxyadenosine) (PUNP2), EC 2.4.2.1
   Deoxyadenosine + Phosphate <=> 2-Deoxy-D-ribose 1-phosphate + Adenine  (cytosol)
   Genes: WP_028653410.1 or WP_051247922.1

8. Deoxyuridine phosphorylase (DURIPP), EC 2.4.2.4
   Deoxyuridine + Phosphate <=> 2-Deoxy-D-ribose 1-phosphate + Uracil  (cytosol)
   Genes: WP_028653410.1

9. Purine-nucleoside phosphorylase (Deoxyguanosine) (PUNP4), EC 2.4.2.4
   Deoxyguanosine + Phosphate <=> 2-Deoxy-D-ribose 1-phosphate + Guanine  (cytosol)
   Genes: WP_028653410.1 or WP_051247922.1

10. Purine-nucleoside phosphorylase (Deoxyinosine) (PUNP6), EC 2.4.2.4
   Deoxyinosine + Phosphate <=> 2-Deoxy-D-ribose 1-phosphate + Hypoxanthine  (cytosol)
   Genes: WP_028653410.1 or WP_051247922.1

11. Thymidine phosphorylase (TMDPP), EC 2.4.2.4
   Phosphate + Thymidine <=> 2-Deoxy-D-ribose 1-phosphate + Thymine  (cytosol)
   Genes: WP_028653257.1

12. Hypoxanthine phosphoribosyltransferase (Hypoxanthine) (HXPRT), EC 2.4.2.8
   Hypoxanthine + 5-Phospho-alpha-D-ribose 1-diphosphate => IMP + Diphosphate  (cytosol)
   Genes: WP_028651543.1

13. Guanine deaminase (GUAD), EC 3.5.4.3
   Guanine + H+ + H2O => Ammonium + Xanthine  (cytosol)
   Genes: WP_028650828.1 or WP_028651880.1

14. Xanthine dehydrogenase (XAND), EC 1.17.1.4
   H2O + NAD+ + Xanthine => H+ + NADH + Urate  (cytosol)
   Genes: WP_028650400.1 or WP_028652212.1 or (WP_028651877.1 and WP_084152111.1)

15. Guanine phosphoribosyltransferase (GUAPRT), EC 2.4.2.8
   Guanine + 5-Phospho-alpha-D-ribose 1-diphosphate => GMP + Diphosphate  (cytosol)
   Genes: WP_084152066.1

16. Guanylate kinase (GMP:ATP) (GK1), EC 2.7.4.8
   ATP + GMP <=> ADP + GDP  (cytosol)
   Genes: WP_028651972.1

17. Purine-nucleoside phosphorylase (Guanosine) (PUNP3), EC 2.4.2.15
   Guanosine + Phosphate <=> Guanine + Alpha-D-Ribose 1-phosphate  (cytosol)
   Genes: WP_028653410.1 or WP_051247922.1

18. Pyrimidine-nucleoside phosphorylase (uracil) (PYNP2r), EC 2.4.2.3
   Phosphate + Uridine <=> Alpha-D-Ribose 1-phosphate + Uracil  (cytosol)
   Genes: WP_084152084.1

19. Pyrimidine oxygenase (PYROX)
   H+ + NADH + O2 + Uracil => NAD+ + Ureidoacrylate peracid  (cytosol)
   Genes: (WP_028651672.1 and WP_051247443.1) or (WP_028651672.1 and WP_051247448.1)

20. Peroxyureidoacrylate hydrolase (URACPAH), EC 3.5.1.110
   H2O + Ureidoacrylate peracid => Carbamate + H+ + Peroxyaminoacrylate  (cytosol)
   Genes: WP_051247303.1

21. Carbamate deaminase (CBMD), EC 4.2.1.104
   Carbamate + 2 H+ => CO2 + Ammonium  (cytosol)
   Genes: none (spontaneous)

22. Peroxyaminoacrylate reductase (POAACR)
   NADH + Peroxyaminoacrylate => 3-Aminoacrylate + H2O + NAD+  (cytosol)
   Genes: WP_028650422.1

23. 3-aminoacrylate hydrolase (3AMACHYD), EC 3.5.1.-
   3-Aminoacrylate + H+ + H2O => Malonate semialdehyde + Ammonium  (cytosol)
   Genes: WP_028651009.1

24. Uracil phosphoribosyltransferase (UPPRT), EC 2.4.2.9
   5-Phospho-alpha-D-ribose 1-diphosphate + Uracil => Diphosphate + UMP  (cytosol)
   Genes: WP_028653178.1 or WP_036564625.1

25. UMP kinase (UMPK), EC 2.7.4.4
   ATP + UMP <=> ADP + UDP  (cytosol)
   Genes: WP_028651082.1 or WP_051247410.1

26. Adenylate kinase (ADK1), EC 2.7.4.3
   AMP + ATP <=> 2 ADP  (cytosol)
   Genes: WP_028650499.1

27. Adentylate kinase (GTP) (ADK3), EC 2.7.4.4
   AMP + GTP <=> ADP + GDP  (cytosol)
   Genes: WP_028650499.1

28. Adenylate cyclase (ADNCYC), EC 4.6.1.1
   ATP => CAMP + Diphosphate  (cytosol)
   Genes: WP_028650853.1 or WP_028652061.1

29. 3',5'-cyclic-nucleotide phosphodiesterase (PDE1), EC 3.1.4.53
   CAMP + H2O => AMP + H+  (cytosol)
   Genes: WP_051246472.1 or WP_051248096.1

30. Adenosine kinase (ADNK1), EC 2.7.1.74
   Adenosine + ATP => ADP + AMP + H+  (cytosol)
   Genes: WP_051247010.1

31. ATP amine hydrolysis (spontaneous) (ATPHs), EC 3.5.4.18
   ATP + H+ + H2O => ITP + Ammonium  (cytosol)
   Genes: none (spontaneous)

32. Adentylate kinase (ITP) (ADK4)
   AMP + ITP <=> ADP + IDP  (cytosol)
   Genes: WP_028650499.1

33. Nucleoside-triphosphatase (ITP) (NTP10), EC 3.6.1.5
   H2O + ITP => H+ + IDP + Phosphate  (cytosol)
   Genes: WP_028650932.1

34. Nucleoside triphosphate pyrophosphorylase (itp) (NTPP9), EC 3.6.1.8
   H2O + ITP => H+ + IMP + Diphosphate  (cytosol)
   Genes: WP_028652591.1

35. Cytosine deaminase (CSND), EC 3.5.4.1
   Cytosine + H+ + H2O => Ammonium + Uracil  (cytosol)
   Genes: WP_028653175.1

36. Cytidine deaminase (CYTD), EC 3.5.4.5
   Cytidine + H+ + H2O => Ammonium + Uridine  (cytosol)
   Genes: WP_028653256.1

37. Uridine kinase  ATPUridine (URIK1), EC 2.7.1.48
   ATP + Uridine => ADP + H+ + UMP  (cytosol)
   Genes: WP_051247124.1

38. Uridine kinase (GTP:Uridine) (URIK2), EC 2.7.1.48
   GTP + Uridine => GDP + H+ + UMP  (cytosol)
   Genes: WP_051247124.1

39. ATP:cytidine 5'-phosphotransferase (CYTDK1), EC 2.7.1.48
   ATP + Cytidine => ADP + CMP + H+  (cytosol)
   Genes: WP_051247124.1

40. Cytidine kinase (GTP) (CYTDK2), EC 2.7.1.48
   Cytidine + GTP => CMP + GDP + H+  (cytosol)
   Genes: WP_051247124.1

41. Cytidylate kinase (CMP) (CYTK1), EC 2.7.4.25
   ATP + CMP <=> ADP + CDP  (cytosol)
   Genes: WP_051247410.1

42. Nucleoside-diphosphate kinase (ATP:CDP) (NDPK3), EC 2.7.4.6
   ATP + CDP <=> ADP + CTP  (cytosol)
   Genes: WP_028652498.1

43. Nucleoside-triphosphatase (CTP) (NTP5), EC 3.6.1.5
   CTP + H2O => CDP + H+ + Phosphate  (cytosol)
   Genes: WP_028650932.1

44. Ribonucleoside-diphosphate reductase (CDP) (RNDR3), EC 1.17.4.1
   CDP + Reduced thioredoxin => DCDP + H2O + Oxidized thioredoxin  (cytosol)
   Genes: WP_028650833.1 or WP_028651359.1 or WP_036566174.1 or (WP_036564980.1 and WP_036565213.1)

45. Cytidylate kinase (dCMP) (CYTK2), EC 2.7.4.25
   ATP + DCMP <=> ADP + DCDP  (cytosol)
   Genes: WP_051247410.1

46. Nucleoside-diphosphate kinase (ATP:dCDP) (NDPK7), EC 2.7.4.6
   ATP + DCDP <=> ADP + DCTP  (cytosol)
   Genes: WP_028652498.1

47. DCTP deaminase (DCTPD), EC 3.5.4.13
   DCTP + H+ + H2O => DUTP + Ammonium  (cytosol)
   Genes: WP_028651466.1

48. DUTP diphosphatase (DUTPDP), EC 3.6.1.23
   DUTP + H2O => DUMP + H+ + Diphosphate  (cytosol)
   Genes: WP_051248106.1 or WP_084151778.1

49. Thymidylate synthase (TMDS), EC 2.1.1.45
   DUMP + 5,10-Methylenetetrahydrofolate => 7,8-Dihydrofolate + DTMP  (cytosol)
   Genes: WP_028651855.1

50. DTMP kinase (DTMPK), EC 2.7.4.9
   ATP + DTMP <=> ADP + DTDP  (cytosol)
   Genes: WP_028653076.1

51. Nucleoside-diphosphate kinase (ATP:dTDP) (NDPK4), EC 2.7.4.6
   ATP + DTDP <=> ADP + DTTP  (cytosol)
   Genes: WP_028652498.1

52. Nucleoside triphosphate pyrophosphorylase (dttp) (NTPP7), EC 3.6.1.19
   DTTP + H2O => DTMP + H+ + Diphosphate  (cytosol)
   Genes: WP_051247752.1 or WP_051248106.1

53. Nucleoside-diphosphate kinase (ATP:dUDP) (NDPK6), EC 2.7.4.6
   ATP + DUDP <=> ADP + DUTP  (cytosol)
   Genes: WP_028652498.1

54. Nucleoside triphosphate pyrophosphorylase (dctp) (NTPP3), EC 3.6.1.65
   DCTP + H2O => DCMP + H+ + Diphosphate  (cytosol)
   Genes: WP_028651229.1 or WP_028652824.1 or WP_051247752.1 or WP_051248106.1

55. Nucleoside triphosphate pyrophosphorylase (ctp) (NTPP4), EC 3.6.1.8
   CTP + H2O => CMP + H+ + Diphosphate  (cytosol)
   Genes: WP_028651229.1 or WP_028652824.1 or WP_051247752.1 or WP_051248106.1

56. Deoxyadenosine deaminase (DADA), EC 3.5.4.4
   Deoxyadenosine + H+ + H2O => Deoxyinosine + Ammonium  (cytosol)
   Genes: WP_028653558.1 or WP_051247542.1

57. Diguanylate cyclase (DGUNC)
   2 GTP => 2 Diphosphate + Cyclic diguanosine monophosphate  (cytosol)
   Genes: WP_028651039.1 or WP_028651735.1 or WP_051246478.1 or WP_051247636.1 or WP_051247951.1

58. Deoxyuridine kinase (ATP:Deoxyuridine) (DURIK1), EC 2.7.1.21
   ATP + Deoxyuridine => ADP + DUMP + H+  (cytosol)
   Genes: WP_028650713.1

59. GTP diphosphohydrolase (GTPH1), EC 3.6.1.5
   GTP + 2 H2O => GMP + 2 H+ + 2 Phosphate  (cytosol)
   Genes: WP_028651928.1

60. GTP amine hydrolysis (spontaneous) (GTPHs)
   GTP + H+ + H2O => Ammonium + XTP  (cytosol)
   Genes: none (spontaneous)

61. Nucleoside triphosphate pyrophosphorylase (xtp) (NTPP11), EC 3.6.1.66
   H2O + XTP => H+ + Diphosphate + Xanthosine 5'-phosphate  (cytosol)
   Genes: WP_028652591.1

62. Guanylate cyclase (GUACYC), EC 4.6.1.2
   GTP => 3',5'-Cyclic GMP + Diphosphate  (cytosol)
   Genes: WP_028652061.1

63. 3',5'-cyclic-nucleotide phosphodiesterase (PDE4), EC 3.1.4.35
   3',5'-Cyclic GMP + H2O => GMP + H+  (cytosol)
   Genes: WP_051248096.1

64. Linear diguanylate phosphodiesterase (LDGUNPD)
   H2O + 5-Phosphoguanylyl(3->5)guanosine => 2 GMP + H+  (cytosol)

65. Nucleoside-diphosphate kinase (ATP:GDP) (NDPK1), EC 2.7.4.6
   ATP + GDP <=> ADP + GTP  (cytosol)
   Genes: WP_028652498.1

66. Nucleoside-diphosphate kinase (ATP:UDP) (NDPK2), EC 2.7.4.6
   ATP + UDP <=> ADP + UTP  (cytosol)
   Genes: WP_028652498.1

67. Nucleoside triphosphate pyrophosphorylase (utp) (NTPP8), EC 3.6.1.8
   H2O + UTP => H+ + Diphosphate + UMP  (cytosol)
   Genes: WP_051247752.1

68. Nicotinate-nucleotide adenylyltransferase (NNATr), EC 2.7.7.18
   ATP + H+ + Nicotinate D-ribonucleotide <=> Deamino-NAD+ + Diphosphate  (cytosol)
   Genes: WP_036563945.1

69. 5'-nucleotidase (XMP) (NTD10pp), EC 3.1.3.5
   H2O + Xanthosine 5'-phosphate => Phosphate + Xanthosine  (periplasm)
   Genes: WP_028652053.1

70. 5'-nucleotidase (IMP) (NTD11pp), EC 3.1.3.5
   H2O + IMP => Inosine + Phosphate  (periplasm)
   Genes: WP_028652053.1

71. 5'-nucleotidase (UMP) (NTD2pp), EC 3.1.3.5
   H2O + UMP => Phosphate + Uridine  (periplasm)
   Genes: WP_028652053.1

72. 5'-nucleotidase (dCMP) (NTD3pp), EC 3.1.3.89
   DCMP + H2O => Deoxycytidine + Phosphate  (periplasm)
   Genes: WP_028652053.1

73. 5'-nucleotidase (CMP) (NTD4pp), EC 3.1.3.91
   CMP + H2O => Cytidine + Phosphate  (periplasm)
   Genes: WP_028652053.1

74. 5'-nucleotidase (dTMP) (NTD5pp), EC 3.1.3.89
   DTMP + H2O => Phosphate + Thymidine  (periplasm)
   Genes: WP_028652053.1

75. 5'-nucleotidase (dAMP) (NTD6pp), EC 3.1.3.89
   DAMP + H2O => Deoxyadenosine + Phosphate  (periplasm)
   Genes: WP_028652053.1

76. 5'-nucleotidase (AMP) (NTD7pp), EC 3.1.3.5
   AMP + H2O => Adenosine + Phosphate  (periplasm)
   Genes: WP_028652053.1

77. 5'-nucleotidase (dGMP) (NTD8pp), EC 3.1.3.89
   DGMP + H2O => Deoxyguanosine + Phosphate  (periplasm)
   Genes: WP_028652053.1

78. 5'-nucleotidase (GMP) (NTD9pp), EC 3.1.3.5
   GMP + H2O => Guanosine + Phosphate  (periplasm)
   Genes: WP_028652053.1

79. Nucleoside-triphosphatase (GTP) (NTP3), EC 3.6.5.6
   GTP + H2O => GDP + H+ + Phosphate  (cytosol)
   Genes: WP_028650932.1

80. Nucleoside triphosphate pyrophosphorylase (gtp) (NTPP2), EC 3.6.1.8
   GTP + H2O => GMP + H+ + Diphosphate  (cytosol)
   Genes: WP_051247752.1 or WP_051248106.1

81. Nucleoside triphosphate pyrophosphorylase (atp) (NTPP6), EC 3.6.1.8
   ATP + H2O => AMP + H+ + Diphosphate  (cytosol)
   Genes: WP_051247752.1

82. Nucleoside triphosphate tripolyhydrolase (NTPTP2)
   GTP + H2O => Guanosine + Inorganic triphosphate  (cytosol)
   Genes: WP_028651234.1

83. Ribonucleoside-diphosphate reductase (ADP) (RNDR1), EC 1.17.4.1
   ADP + Reduced thioredoxin => DADP + H2O + Oxidized thioredoxin  (cytosol)
   Genes: WP_028650833.1 or WP_028651359.1 or WP_036566174.1 or (WP_036564980.1 and WP_036565213.1)

84. Deoxyadenylate kinase (DADK), EC 2.7.4.3
   ATP + DAMP <=> ADP + DADP  (cytosol)
   Genes: WP_028650499.1 or WP_028653770.1

85. Nucleoside-diphosphate kinase (ATP:dADP) (NDPK8), EC 2.7.4.6
   ATP + DADP <=> ADP + DATP  (cytosol)
   Genes: WP_028652498.1

86. Nucleoside triphosphate pyrophosphorylase (datp) (NTPP5), EC 3.6.1.19
   DATP + H2O => DAMP + H+ + Diphosphate  (cytosol)
   Genes: WP_051247752.1

87. Ribonucleoside-diphosphate reductase (GDP) (RNDR2), EC 1.17.4.1
   GDP + Reduced thioredoxin => DGDP + H2O + Oxidized thioredoxin  (cytosol)
   Genes: WP_028650833.1 or WP_028651359.1 or WP_036566174.1 or (WP_036564980.1 and WP_036565213.1)

88. Deoxyguanylate kinase (dGMP:ATP) (DGK1), EC 2.7.4.8
   ATP + DGMP <=> ADP + DGDP  (cytosol)
   Genes: WP_028651972.1

89. Nucleoside-diphosphate kinase (ATP:dGDP) (NDPK5), EC 2.7.4.6
   ATP + DGDP <=> ADP + DGTP  (cytosol)
   Genes: WP_028652498.1

90. Nucleoside triphosphate pyrophosphorylase (dgtp) (NTPP1), EC 3.6.1.19
   DGTP + H2O => DGMP + H+ + Diphosphate  (cytosol)
   Genes: WP_051247752.1 or WP_051248106.1

91. Nucleoside triphosphate tripolyhydrolase (NTPTP1), EC 3.1.5.1
   DGTP + H2O => Deoxyguanosine + Inorganic triphosphate  (cytosol)
   Genes: WP_028651234.1

92. Ribonucleoside-diphosphate reductase (UDP) (RNDR4), EC 1.17.4.1
   Reduced thioredoxin + UDP => DUDP + H2O + Oxidized thioredoxin  (cytosol)
   Genes: WP_028650833.1 or WP_028651359.1 or WP_036566174.1 or (WP_036564980.1 and WP_036565213.1)

93. Thymidine kinase (ATP:thymidine) (TMDK1), EC 2.7.1.21
   ATP + Thymidine => ADP + DTMP + H+  (cytosol)
   Genes: WP_028650713.1